Regulon: Bostr.25542s0220 targets (part 4 of 4)
Species: Boechera stricta
Database: PlantRegMap
Method: promoter scan with the factor's binding motif, no further support

Genes with the motif in their promoter, continued:
Bostr.2983s0043, Bostr.2983s0045, Bostr.2983s0052, Bostr.2983s0056, Bostr.2983s0058, Bostr.2983s0059, Bostr.2983s0063, Bostr.2983s0067, Bostr.2983s0070, Bostr.2983s0071, Bostr.2983s0074, Bostr.2983s0075, Bostr.2983s0076, Bostr.2983s0093, Bostr.2983s0094, Bostr.2983s0098, Bostr.2983s0099, Bostr.2983s0105, Bostr.2983s0109, Bostr.2983s0115, Bostr.2983s0123, Bostr.2983s0125, Bostr.2983s0128, Bostr.2983s0141, Bostr.2983s0146,
Bostr.2983s0148, Bostr.2983s0160, Bostr.2983s0161, Bostr.2983s0164, Bostr.2983s0168, Bostr.2983s0172, Bostr.2983s0180, Bostr.2983s0182, Bostr.2983s0186, Bostr.2983s0187, Bostr.2983s0189, Bostr.2983s0195, Bostr.2983s0196, Bostr.2983s0197, Bostr.2983s0198, Bostr.2983s0199, Bostr.2983s0202, Bostr.2983s0203, Bostr.2983s0204, Bostr.2983s0207, Bostr.2983s0208, Bostr.2983s0209, Bostr.2983s0217, Bostr.2983s0219, Bostr.2983s0220,
Bostr.2983s0221, Bostr.2983s0222, Bostr.2983s0225, Bostr.29863s0003, Bostr.29938s0001, Bostr.30057s0003, Bostr.30057s0004, Bostr.30057s0005, Bostr.30057s0012, Bostr.30057s0014, Bostr.30057s0017, Bostr.30057s0022, Bostr.30057s0027, Bostr.30057s0028, Bostr.30057s0033, Bostr.30057s0041, Bostr.30057s0046, Bostr.30057s0052, Bostr.30057s0060, Bostr.30057s0073, Bostr.30057s0075, Bostr.30057s0080, Bostr.30057s0090, Bostr.30057s0095, Bostr.30057s0097,
Bostr.30057s0099, Bostr.30275s0003, Bostr.30275s0005, Bostr.30275s0014, Bostr.30275s0015, Bostr.30275s0016, Bostr.30275s0025, Bostr.30275s0027, Bostr.30275s0030, Bostr.30275s0032, Bostr.30275s0033, Bostr.30275s0039, Bostr.30275s0043, Bostr.30275s0044, Bostr.30275s0048, Bostr.30275s0049, Bostr.30275s0054, Bostr.30275s0057, Bostr.30275s0061, Bostr.30275s0062, Bostr.30275s0063, Bostr.30275s0066, Bostr.30275s0067, Bostr.30275s0081, Bostr.30275s0082,
Bostr.30275s0084, Bostr.30275s0085, Bostr.30275s0092, Bostr.30275s0101, Bostr.30275s0102, Bostr.30275s0105, Bostr.30275s0108, Bostr.30275s0110, Bostr.30275s0114, Bostr.30275s0115, Bostr.30275s0117, Bostr.30275s0120, Bostr.30275s0123, Bostr.30275s0124, Bostr.30275s0138, Bostr.30275s0142, Bostr.30275s0145, Bostr.30275s0149, Bostr.30275s0152, Bostr.30275s0167, Bostr.30275s0173, Bostr.30275s0174, Bostr.30275s0176, Bostr.30275s0178, Bostr.30275s0179,
Bostr.30275s0180, Bostr.30275s0182, Bostr.30275s0184, Bostr.30275s0185, Bostr.30275s0187, Bostr.30275s0189, Bostr.30275s0191, Bostr.30275s0201, Bostr.30275s0206, Bostr.30275s0211, Bostr.30275s0218, Bostr.30275s0222, Bostr.30275s0224, Bostr.30275s0226, Bostr.30275s0228, Bostr.30275s0229, Bostr.30275s0232, Bostr.30275s0233, Bostr.30275s0236, Bostr.30275s0237, Bostr.30275s0242, Bostr.30275s0253, Bostr.30275s0262, Bostr.30275s0264, Bostr.30275s0268,
Bostr.30275s0269, Bostr.30275s0272, Bostr.30275s0275, Bostr.30275s0279, Bostr.30275s0280, Bostr.30275s0281, Bostr.30275s0283, Bostr.30275s0284, Bostr.30275s0287, Bostr.30275s0292, Bostr.30275s0309, Bostr.30275s0311, Bostr.30275s0314, Bostr.30275s0323, Bostr.30275s0325, Bostr.30275s0326, Bostr.30275s0327, Bostr.30275s0329, Bostr.30275s0330, Bostr.30275s0336, Bostr.30275s0338, Bostr.30275s0346, Bostr.30275s0351, Bostr.30275s0354, Bostr.30275s0355,
Bostr.30275s0356, Bostr.30275s0359, Bostr.30275s0368, Bostr.30275s0373, Bostr.30275s0389, Bostr.30275s0393, Bostr.30275s0396, Bostr.30275s0398, Bostr.30275s0399, Bostr.30275s0401, Bostr.30275s0403, Bostr.30275s0405, Bostr.30275s0408, Bostr.30275s0411, Bostr.30275s0415, Bostr.30275s0417, Bostr.30275s0434, Bostr.30275s0439, Bostr.30275s0445, Bostr.30275s0446, Bostr.30275s0448, Bostr.30275s0450, Bostr.30275s0451, Bostr.30275s0453, Bostr.30275s0454,
Bostr.30275s0455, Bostr.30275s0456, Bostr.30275s0466, Bostr.30275s0481, Bostr.30275s0483, Bostr.30275s0484, Bostr.30275s0486, Bostr.30275s0489, Bostr.30275s0491, Bostr.3053s0001, Bostr.3053s0010, Bostr.3053s0015, Bostr.3053s0016, Bostr.3053s0022, Bostr.3127s0002, Bostr.3148s0003, Bostr.3148s0005, Bostr.3148s0013, Bostr.3148s0017, Bostr.3148s0028, Bostr.3148s0029, Bostr.3148s0032, Bostr.3148s0033, Bostr.3148s0034, Bostr.3148s0047,
Bostr.3148s0049, Bostr.3148s0053, Bostr.3148s0055, Bostr.3148s0061, Bostr.3148s0064, Bostr.3148s0067, Bostr.3148s0069, Bostr.3148s0072, Bostr.3148s0079, Bostr.3148s0080, Bostr.3148s0086, Bostr.3148s0090, Bostr.3148s0095, Bostr.3148s0100, Bostr.3148s0102, Bostr.3148s0103, Bostr.3148s0108, Bostr.3148s0113, Bostr.3148s0118, Bostr.3148s0120, Bostr.3148s0139, Bostr.3148s0157, Bostr.3148s0160, Bostr.3148s0161, Bostr.3148s0167,
Bostr.3148s0169, Bostr.3148s0170, Bostr.3148s0171, Bostr.3148s0179, Bostr.3148s0180, Bostr.3148s0181, Bostr.3148s0183, Bostr.3148s0190, Bostr.3148s0193, Bostr.3148s0195, Bostr.3148s0196, Bostr.3148s0198, Bostr.3148s0200, Bostr.3148s0203, Bostr.3148s0213, Bostr.3148s0217, Bostr.3148s0218, Bostr.3148s0220, Bostr.3148s0221, Bostr.3148s0225, Bostr.3148s0226, Bostr.3148s0238, Bostr.3148s0241, Bostr.3148s0248, Bostr.3148s0250,
Bostr.3148s0266, Bostr.3148s0275, Bostr.3148s0279, Bostr.3148s0282, Bostr.3148s0283, Bostr.3279s0001, Bostr.3279s0006, Bostr.3279s0021, Bostr.3279s0027, Bostr.3279s0037, Bostr.3279s0038, Bostr.3288s0001, Bostr.3288s0012, Bostr.3288s0013, Bostr.3288s0020, Bostr.3288s0023, Bostr.3288s0024, Bostr.3288s0025, Bostr.3288s0026, Bostr.3288s0027, Bostr.3288s0034, Bostr.3288s0040, Bostr.3288s0041, Bostr.3288s0042, Bostr.3288s0046,
Bostr.3288s0049, Bostr.3288s0051, Bostr.3288s0054, Bostr.3288s0055, Bostr.3288s0061, Bostr.3288s0063, Bostr.3288s0064, Bostr.3288s0075, Bostr.3288s0076, Bostr.3288s0077, Bostr.3288s0079, Bostr.3288s0082, Bostr.3288s0088, Bostr.3288s0095, Bostr.3288s0096, Bostr.3288s0097, Bostr.3288s0099, Bostr.3288s0102, Bostr.3288s0106, Bostr.3288s0108, Bostr.3288s0114, Bostr.3288s0116, Bostr.3288s0117, Bostr.3288s0120, Bostr.3288s0122,
Bostr.3288s0127, Bostr.3288s0132, Bostr.3288s0139, Bostr.3288s0142, Bostr.3288s0144, Bostr.3288s0150, Bostr.3288s0153, Bostr.3288s0154, Bostr.3288s0164, Bostr.3288s0165, Bostr.3288s0168, Bostr.3288s0169, Bostr.3288s0173, Bostr.3288s0187, Bostr.3288s0189, Bostr.3288s0190, Bostr.3288s0192, Bostr.3288s0195, Bostr.3288s0199, Bostr.3288s0201, Bostr.3288s0204, Bostr.3288s0206, Bostr.3288s0209, Bostr.3288s0210, Bostr.3288s0212,
Bostr.3359s0004, Bostr.3359s0007, Bostr.3359s0008, Bostr.3359s0017, Bostr.3359s0018, Bostr.3359s0021, Bostr.3359s0025, Bostr.3359s0050, Bostr.3359s0061, Bostr.3359s0067, Bostr.3359s0076, Bostr.3359s0077, Bostr.3359s0079, Bostr.3359s0098, Bostr.3359s0105, Bostr.3359s0107, Bostr.3359s0110, Bostr.3359s0112, Bostr.3359s0114, Bostr.3359s0116, Bostr.3359s0120, Bostr.3359s0123, Bostr.3359s0134, Bostr.3359s0135, Bostr.3359s0139,
Bostr.3359s0144, Bostr.3359s0147, Bostr.3359s0153, Bostr.3359s0155, Bostr.3359s0158, Bostr.3359s0164, Bostr.3359s0165, Bostr.3359s0168, Bostr.3595s0001, Bostr.3640s0001, Bostr.3640s0012, Bostr.3640s0019, Bostr.3640s0020, Bostr.3640s0022, Bostr.3640s0030, Bostr.3640s0035, Bostr.3640s0040, Bostr.3640s0045, Bostr.3640s0048, Bostr.3640s0051, Bostr.3640s0054, Bostr.3640s0059, Bostr.3640s0061, Bostr.3640s0066, Bostr.3640s0074,
Bostr.3640s0075, Bostr.3640s0076, Bostr.3640s0080, Bostr.3640s0082, Bostr.3640s0083, Bostr.3640s0088, Bostr.3640s0089, Bostr.3640s0096, Bostr.3640s0102, Bostr.3640s0110, Bostr.3640s0113, Bostr.3640s0124, Bostr.3640s0125, Bostr.3640s0127, Bostr.3640s0128, Bostr.3640s0130, Bostr.3640s0133, Bostr.3640s0136, Bostr.3640s0142, Bostr.3640s0143, Bostr.3640s0145, Bostr.3640s0150, Bostr.3640s0153, Bostr.3640s0154, Bostr.3640s0157,
Bostr.3640s0159, Bostr.3640s0161, Bostr.3640s0162, Bostr.3640s0174, Bostr.3640s0180, Bostr.3742s0001, Bostr.3751s0001, Bostr.3751s0004, Bostr.3751s0007, Bostr.3751s0018, Bostr.3751s0031, Bostr.3751s0037, Bostr.3877s0001, Bostr.3877s0007, Bostr.3877s0011, Bostr.3877s0012, Bostr.3877s0015, Bostr.3877s0018, Bostr.3877s0037, Bostr.3877s0042, Bostr.3877s0045, Bostr.3877s0048, Bostr.3877s0052, Bostr.3877s0060, Bostr.3877s0063,
Bostr.4485s0013, Bostr.4824s0008, Bostr.4824s0023, Bostr.4824s0024, Bostr.4824s0026, Bostr.4824s0034, Bostr.4824s0035, Bostr.4824s0043, Bostr.4824s0047, Bostr.4824s0052, Bostr.4824s0054, Bostr.4824s0055, Bostr.4824s0057, Bostr.4825s0003, Bostr.4825s0004, Bostr.4825s0007, Bostr.4825s0009, Bostr.4825s0013, Bostr.4825s0014, Bostr.4825s0017, Bostr.4825s0018, Bostr.4825s0023, Bostr.4970s0001, Bostr.5022s0006, Bostr.5022s0016,
Bostr.5022s0019, Bostr.5022s0023, Bostr.5022s0026, Bostr.5022s0029, Bostr.5022s0032, Bostr.5022s0033, Bostr.5022s0035, Bostr.5022s0042, Bostr.5022s0046, Bostr.5022s0050, Bostr.5022s0052, Bostr.5022s0055, Bostr.5022s0056, Bostr.5022s0057, Bostr.5022s0058, Bostr.5022s0077, Bostr.5022s0078, Bostr.5022s0079, Bostr.5022s0081, Bostr.5022s0082, Bostr.5022s0087, Bostr.5022s0089, Bostr.5022s0100, Bostr.5022s0119, Bostr.5022s0122,
Bostr.5022s0123, Bostr.5022s0128, Bostr.5022s0139, Bostr.5022s0142, Bostr.5022s0143, Bostr.5022s0149, Bostr.5022s0152, Bostr.5022s0159, Bostr.5024s0001, Bostr.5150s0001, Bostr.5224s0004, Bostr.5224s0005, Bostr.5224s0010, Bostr.5224s0017, Bostr.5224s0018, Bostr.5224s0026, Bostr.5252s0001, Bostr.5325s0007, Bostr.5325s0014, Bostr.5325s0017, Bostr.5325s0019, Bostr.5325s0023, Bostr.5325s0024, Bostr.5325s0028, Bostr.5325s0031,
Bostr.5325s0032, Bostr.5325s0033, Bostr.5325s0034, Bostr.5325s0041, Bostr.5325s0047, Bostr.5325s0052, Bostr.5325s0053, Bostr.5325s0058, Bostr.5325s0059, Bostr.5325s0061, Bostr.5325s0063, Bostr.5325s0064, Bostr.5325s0065, Bostr.5325s0074, Bostr.5325s0078, Bostr.5325s0086, Bostr.5325s0091, Bostr.5325s0092, Bostr.5325s0097, Bostr.5325s0099, Bostr.5325s0115, Bostr.5325s0116, Bostr.5325s0120, Bostr.5325s0123, Bostr.5325s0126,
Bostr.5325s0127, Bostr.5325s0129, Bostr.5325s0132, Bostr.5325s0133, Bostr.5325s0134, Bostr.5325s0140, Bostr.5325s0144, Bostr.5325s0145, Bostr.5342s0015, Bostr.5342s0022, Bostr.5342s0024, Bostr.5763s0008, Bostr.5763s0009, Bostr.5763s0023, Bostr.5763s0025, Bostr.5763s0027, Bostr.5763s0031, Bostr.5763s0032, Bostr.5763s0040, Bostr.5763s0043, Bostr.5763s0047, Bostr.5763s0054, Bostr.5763s0065, Bostr.5763s0066, Bostr.5763s0073,
Bostr.5763s0081, Bostr.5763s0088, Bostr.5776s0001, Bostr.6128s0003, Bostr.6192s0008, Bostr.6192s0014, Bostr.6251s0004, Bostr.6251s0006, Bostr.6251s0008, Bostr.6251s0010, Bostr.6251s0011, Bostr.6251s0012, Bostr.6251s0013, Bostr.6251s0022, Bostr.6251s0024, Bostr.6251s0030, Bostr.6251s0033, Bostr.6251s0039, Bostr.6251s0041, Bostr.6251s0046, Bostr.6251s0047, Bostr.6251s0050, Bostr.6251s0051, Bostr.6251s0055, Bostr.6251s0060,
Bostr.6251s0065, Bostr.6251s0066, Bostr.6251s0067, Bostr.6251s0072, Bostr.6251s0075, Bostr.6251s0076, Bostr.6251s0077, Bostr.6251s0088, Bostr.6251s0089, Bostr.6251s0091, Bostr.6251s0092, Bostr.6251s0095, Bostr.6251s0099, Bostr.6251s0104, Bostr.6251s0110, Bostr.6251s0111, Bostr.6251s0116, Bostr.6251s0130, Bostr.6251s0133, Bostr.6251s0135, Bostr.6251s0140, Bostr.6251s0141, Bostr.6251s0143, Bostr.6251s0148, Bostr.6251s0149,
Bostr.6251s0154, Bostr.6251s0156, Bostr.6251s0159, Bostr.6251s0161, Bostr.6251s0162, Bostr.6251s0167, Bostr.6251s0168, Bostr.6251s0171, Bostr.6251s0172, Bostr.6371s0001, Bostr.6704s0001, Bostr.6758s0006, Bostr.6758s0010, Bostr.6758s0013, Bostr.6758s0014, Bostr.6758s0018, Bostr.6758s0021, Bostr.6758s0027, Bostr.6758s0032, Bostr.6758s0038, Bostr.6758s0040, Bostr.6758s0048, Bostr.6758s0052, Bostr.6758s0057, Bostr.6758s0070,
Bostr.6758s0081, Bostr.6758s0083, Bostr.6769s0002, Bostr.6769s0004, Bostr.6864s0002, Bostr.6864s0007, Bostr.6864s0010, Bostr.6864s0014, Bostr.6864s0017, Bostr.6864s0019, Bostr.6864s0020, Bostr.6864s0035, Bostr.6864s0037, Bostr.6864s0038, Bostr.6864s0039, Bostr.6864s0045, Bostr.6864s0046, Bostr.6864s0051, Bostr.6864s0053, Bostr.6864s0055, Bostr.6864s0057, Bostr.6864s0070, Bostr.6864s0071, Bostr.6864s0081, Bostr.6864s0083,
Bostr.6864s0084, Bostr.6864s0085, Bostr.6864s0097, Bostr.6864s0106, Bostr.6864s0107, Bostr.6864s0108, Bostr.6864s0114, Bostr.6864s0115, Bostr.6864s0121, Bostr.6864s0128, Bostr.6864s0135, Bostr.6864s0136, Bostr.6864s0138, Bostr.6864s0149, Bostr.6864s0155, Bostr.6864s0158, Bostr.6864s0164, Bostr.6864s0166, Bostr.6864s0167, Bostr.6864s0169, Bostr.6864s0170, Bostr.6864s0177, Bostr.6864s0179, Bostr.6864s0180, Bostr.6864s0192,
Bostr.6864s0196, Bostr.6864s0198, Bostr.6864s0206, Bostr.6864s0207, Bostr.6864s0210, Bostr.6864s0226, Bostr.6864s0230, Bostr.6864s0232, Bostr.6864s0234, Bostr.6864s0235, Bostr.6864s0238, Bostr.6864s0240, Bostr.6864s0241, Bostr.6864s0245, Bostr.6864s0247, Bostr.6864s0249, Bostr.6864s0254, Bostr.6864s0256, Bostr.6864s0261, Bostr.6864s0263, Bostr.6864s0265, Bostr.6864s0274, Bostr.6864s0275, Bostr.6864s0278, Bostr.6864s0282,
Bostr.6864s0285, Bostr.6864s0286, Bostr.6864s0287, Bostr.6864s0291, Bostr.6864s0295, Bostr.7128s0003, Bostr.7128s0007, Bostr.7128s0010, Bostr.7128s0013, Bostr.7128s0017, Bostr.7128s0020, Bostr.7128s0026, Bostr.7128s0028, Bostr.7128s0046, Bostr.7128s0051, Bostr.7128s0059, Bostr.7128s0060, Bostr.7128s0063, Bostr.7128s0064, Bostr.7128s0068, Bostr.7128s0075, Bostr.7128s0090, Bostr.7128s0099, Bostr.7128s0105, Bostr.7128s0119,
Bostr.7128s0124, Bostr.7128s0125, Bostr.7128s0127, Bostr.7128s0145, Bostr.7128s0147, Bostr.7128s0150, Bostr.7128s0157, Bostr.7128s0164, Bostr.7128s0167, Bostr.7128s0175, Bostr.7128s0178, Bostr.7128s0182, Bostr.7128s0190, Bostr.7128s0210, Bostr.7128s0211, Bostr.7128s0231, Bostr.7128s0237, Bostr.7128s0238, Bostr.7128s0247, Bostr.7128s0250, Bostr.7128s0257, Bostr.7128s0260, Bostr.7128s0267, Bostr.7128s0269, Bostr.7128s0270,
Bostr.7128s0272, Bostr.7128s0275, Bostr.7128s0279, Bostr.7128s0280, Bostr.7128s0288, Bostr.7128s0293, Bostr.7128s0295, Bostr.7128s0302, Bostr.7128s0312, Bostr.7128s0314, Bostr.7128s0315, Bostr.7128s0317, Bostr.7128s0318, Bostr.7128s0329, Bostr.7128s0331, Bostr.7128s0332, Bostr.7128s0333, Bostr.7128s0348, Bostr.7128s0359, Bostr.7128s0360, Bostr.7128s0366, Bostr.7128s0367, Bostr.7128s0368, Bostr.7128s0382, Bostr.7128s0387,
Bostr.7128s0389, Bostr.7128s0391, Bostr.7128s0399, Bostr.7128s0400, Bostr.7128s0402, Bostr.7128s0404, Bostr.7128s0409, Bostr.7128s0411, Bostr.7128s0412, Bostr.7128s0414, Bostr.7128s0416, Bostr.7128s0419, Bostr.7128s0421, Bostr.7128s0424, Bostr.7128s0426, Bostr.7128s0432, Bostr.7128s0437, Bostr.7128s0452, Bostr.7128s0456, Bostr.7128s0459, Bostr.7128s0462, Bostr.7128s0463, Bostr.7128s0465, Bostr.7128s0469, Bostr.7128s0484,
Bostr.7128s0490, Bostr.7128s0493, Bostr.7128s0497, Bostr.7128s0501, Bostr.7128s0506, Bostr.7128s0514, Bostr.7128s0518, Bostr.7128s0525, Bostr.7128s0536, Bostr.7128s0537, Bostr.7128s0539, Bostr.7128s0543, Bostr.7128s0545, Bostr.7128s0547, Bostr.7128s0551, Bostr.7128s0552, Bostr.7128s0558, Bostr.7128s0563, Bostr.7128s0564, Bostr.7128s0566, Bostr.7128s0567, Bostr.7128s0568, Bostr.7128s0575, Bostr.7128s0579, Bostr.7128s0583,
Bostr.7128s0588, Bostr.7128s0592, Bostr.7128s0594, Bostr.7128s0595, Bostr.7128s0603, Bostr.7128s0610, Bostr.7128s0622, Bostr.7128s0623, Bostr.7128s0626, Bostr.7128s0633, Bostr.7128s0636, Bostr.7128s0637, Bostr.7128s0638, Bostr.7128s0640, Bostr.7128s0646, Bostr.7128s0653, Bostr.7128s0655, Bostr.7128s0661, Bostr.7128s0665, Bostr.7128s0666, Bostr.7128s0671, Bostr.7128s0676, Bostr.7128s0682, Bostr.7128s0688, Bostr.7128s0689,
Bostr.7128s0691, Bostr.7128s0693, Bostr.7128s0694, Bostr.7128s0698, Bostr.7128s0700, Bostr.7128s0701, Bostr.7128s0704, Bostr.7128s0705, Bostr.7128s0707, Bostr.7128s0709, Bostr.7128s0710, Bostr.7199s0004, Bostr.7199s0006, Bostr.7200s0010, Bostr.7200s0014, Bostr.7200s0023, Bostr.7200s0034, Bostr.7200s0036, Bostr.7200s0040, Bostr.7200s0047, Bostr.7200s0053, Bostr.7200s0058, Bostr.7200s0061, Bostr.7200s0062, Bostr.7200s0063,
Bostr.7200s0071, Bostr.7200s0074, Bostr.7200s0075, Bostr.7200s0077, Bostr.7200s0080, Bostr.7200s0081, Bostr.7200s0082, Bostr.7200s0083, Bostr.7200s0085, Bostr.7200s0086, Bostr.7200s0091, Bostr.7200s0093, Bostr.7200s0099, Bostr.7200s0100, Bostr.7200s0101, Bostr.7200s0103, Bostr.7200s0106, Bostr.7200s0107, Bostr.7200s0108, Bostr.7200s0110, Bostr.7200s0114, Bostr.7200s0118, Bostr.7200s0123, Bostr.7200s0124, Bostr.7200s0129,
Bostr.7200s0130, Bostr.7200s0135, Bostr.7200s0140, Bostr.7200s0142, Bostr.7200s0144, Bostr.7200s0145, Bostr.7200s0148, Bostr.7200s0152, Bostr.7200s0153, Bostr.7200s0154, Bostr.7200s0156, Bostr.7200s0158, Bostr.7200s0160, Bostr.7200s0162, Bostr.7200s0174, Bostr.7200s0175, Bostr.7200s0176, Bostr.7200s0177, Bostr.7200s0178, Bostr.7200s0184, Bostr.7200s0189, Bostr.7200s0197, Bostr.7200s0198, Bostr.7256s0001, Bostr.7305s0004,
Bostr.7305s0009, Bostr.7305s0013, Bostr.7305s0014, Bostr.7305s0015, Bostr.7305s0022, Bostr.7305s0024, Bostr.7305s0031, Bostr.7305s0034, Bostr.7305s0041, Bostr.7305s0049, Bostr.7305s0060, Bostr.7305s0065, Bostr.7305s0069, Bostr.7305s0070, Bostr.7305s0071, Bostr.7305s0073, Bostr.7305s0074, Bostr.7305s0080, Bostr.7305s0081, Bostr.7305s0085, Bostr.7365s0003, Bostr.7365s0009, Bostr.7365s0013, Bostr.7365s0019, Bostr.7365s0020,
Bostr.7365s0028, Bostr.7365s0036, Bostr.7365s0043, Bostr.7365s0047, Bostr.7365s0059, Bostr.7365s0066, Bostr.7603s0001, Bostr.7867s0003, Bostr.7867s0004, Bostr.7867s0007, Bostr.7867s0024, Bostr.7867s0031, Bostr.7867s0049, Bostr.7867s0064, Bostr.7867s0066, Bostr.7867s0068, Bostr.7867s0069, Bostr.7867s0072, Bostr.7867s0076, Bostr.7867s0078, Bostr.7867s0083, Bostr.7867s0084, Bostr.7867s0088, Bostr.7867s0089, Bostr.7867s0093,
Bostr.7867s0095, Bostr.7867s0105, Bostr.7867s0108, Bostr.7867s0109, Bostr.7867s0110, Bostr.7867s0126, Bostr.7867s0133, Bostr.7867s0135, Bostr.7867s0137, Bostr.7867s0140, Bostr.7867s0154, Bostr.7867s0159, Bostr.7867s0160, Bostr.7867s0161, Bostr.7867s0162, Bostr.7867s0164, Bostr.7867s0165, Bostr.7867s0166, Bostr.7867s0167, Bostr.7867s0171, Bostr.7867s0175, Bostr.7867s0178, Bostr.7867s0202, Bostr.7867s0205, Bostr.7867s0208,
Bostr.7867s0215, Bostr.7867s0218, Bostr.7867s0226, Bostr.7867s0228, Bostr.7867s0230, Bostr.7867s0231, Bostr.7867s0233, Bostr.7867s0235, Bostr.7867s0236, Bostr.7867s0238, Bostr.7867s0239, Bostr.7867s0245, Bostr.7867s0247, Bostr.7867s0255, Bostr.7867s0257, Bostr.7867s0259, Bostr.7867s0262, Bostr.7867s0266, Bostr.7867s0267, Bostr.7867s0274, Bostr.7867s0275, Bostr.7867s0277, Bostr.7867s0281, Bostr.7867s0287, Bostr.7867s0296,
Bostr.7867s0299, Bostr.7867s0300, Bostr.7867s0301, Bostr.7867s0303, Bostr.7867s0304, Bostr.7867s0307, Bostr.7867s0308, Bostr.7867s0310, Bostr.7867s0314, Bostr.7867s0318, Bostr.7867s0319, Bostr.7867s0324, Bostr.7867s0330, Bostr.7867s0334, Bostr.7867s0338, Bostr.7867s0340, Bostr.7867s0348, Bostr.7867s0351, Bostr.7867s0352, Bostr.7867s0362, Bostr.7867s0373, Bostr.7867s0375, Bostr.7867s0378, Bostr.7867s0381, Bostr.7867s0383,
Bostr.7867s0390, Bostr.7867s0395, Bostr.7867s0396, Bostr.7867s0402, Bostr.7867s0408, Bostr.7867s0416, Bostr.7867s0417, Bostr.7867s0426, Bostr.7867s0429, Bostr.7867s0431, Bostr.7867s0433, Bostr.7867s0435, Bostr.7867s0436, Bostr.7867s0437, Bostr.7867s0438, Bostr.7867s0442, Bostr.7867s0447, Bostr.7867s0449, Bostr.7867s0455, Bostr.7867s0457, Bostr.7867s0458, Bostr.7867s0464, Bostr.7867s0465, Bostr.7867s0471, Bostr.7867s0472,
Bostr.7867s0478, Bostr.7867s0485, Bostr.7867s0486, Bostr.7867s0488, Bostr.7867s0501, Bostr.7867s0507, Bostr.7867s0508, Bostr.7867s0515, Bostr.7867s0522, Bostr.7867s0527, Bostr.7867s0528, Bostr.7867s0529, Bostr.7867s0531, Bostr.7867s0539, Bostr.7867s0544, Bostr.7867s0545, Bostr.7867s0546, Bostr.7867s0551, Bostr.7867s0553, Bostr.7867s0555, Bostr.7867s0557, Bostr.7867s0560, Bostr.7867s0563, Bostr.7867s0571, Bostr.7867s0578,
Bostr.7867s0582, Bostr.7867s0584, Bostr.7867s0591, Bostr.7867s0596, Bostr.7867s0598, Bostr.7867s0603, Bostr.7867s0609, Bostr.7867s0611, Bostr.7867s0613, Bostr.7867s0625, Bostr.7867s0626, Bostr.7867s0638, Bostr.7867s0640, Bostr.7867s0642, Bostr.7867s0643, Bostr.7867s0644, Bostr.7867s0649, Bostr.7867s0650, Bostr.7867s0663, Bostr.7867s0666, Bostr.7867s0669, Bostr.7867s0674, Bostr.7867s0679, Bostr.7867s0681, Bostr.7867s0687,
Bostr.7867s0688, Bostr.7867s0691, Bostr.7867s0696, Bostr.7867s0697, Bostr.7867s0698, Bostr.7867s0699, Bostr.7867s0702, Bostr.7867s0703, Bostr.7867s0706, Bostr.7867s0710, Bostr.7867s0713, Bostr.7867s0716, Bostr.7867s0721, Bostr.7867s0722, Bostr.7867s0723, Bostr.7867s0725, Bostr.7867s0730, Bostr.7867s0731, Bostr.7867s0733, Bostr.7867s0735, Bostr.7867s0736, Bostr.7867s0745, Bostr.7867s0746, Bostr.7867s0752, Bostr.7867s0755,
Bostr.7867s0757, Bostr.7867s0759, Bostr.7867s0765, Bostr.7867s0773, Bostr.7867s0774, Bostr.7867s0775, Bostr.7867s0785, Bostr.7867s0795, Bostr.7867s0796, Bostr.7867s0811, Bostr.7867s0813, Bostr.7867s0817, Bostr.7867s0821, Bostr.7867s0825, Bostr.7867s0828, Bostr.7867s0831, Bostr.7867s0840, Bostr.7867s0842, Bostr.7867s0847, Bostr.7867s0859, Bostr.7867s0860, Bostr.7867s0868, Bostr.7867s0872, Bostr.7867s0887, Bostr.7867s0892,
Bostr.7867s0904, Bostr.7867s0915, Bostr.7867s0922, Bostr.7867s0938, Bostr.7867s0950, Bostr.7867s0952, Bostr.7867s0953, Bostr.7867s0962, Bostr.7867s0969, Bostr.7867s0972, Bostr.7867s0973, Bostr.7867s0974, Bostr.7867s0979, Bostr.7867s0984, Bostr.7867s0987, Bostr.7867s0990, Bostr.7867s0993, Bostr.7867s0999, Bostr.7867s1008, Bostr.7867s1010, Bostr.7867s1017, Bostr.7867s1019, Bostr.7867s1027, Bostr.7867s1033, Bostr.7867s1036,
Bostr.7867s1037, Bostr.7867s1038, Bostr.7867s1042, Bostr.7867s1044, Bostr.7867s1045, Bostr.7867s1047, Bostr.7867s1050, Bostr.7867s1053, Bostr.7867s1056, Bostr.7867s1059, Bostr.7867s1063, Bostr.7867s1068, Bostr.7867s1070, Bostr.7867s1072, Bostr.7867s1074, Bostr.7867s1083, Bostr.7867s1085, Bostr.7867s1087, Bostr.7867s1099, Bostr.7867s1101, Bostr.7867s1103, Bostr.7867s1104, Bostr.7867s1106, Bostr.7867s1113, Bostr.7867s1115,
Bostr.7867s1126, Bostr.7867s1127, Bostr.7867s1129, Bostr.7867s1139, Bostr.7867s1146, Bostr.7867s1147, Bostr.7867s1149, Bostr.7867s1157, Bostr.7867s1159, Bostr.7867s1161, Bostr.7867s1162, Bostr.7867s1163, Bostr.7867s1165, Bostr.7867s1168, Bostr.7867s1174, Bostr.7867s1179, Bostr.7867s1183, Bostr.7867s1189, Bostr.7867s1190, Bostr.7867s1203, Bostr.7867s1204, Bostr.7867s1208, Bostr.7867s1211, Bostr.7867s1212, Bostr.7867s1213,
Bostr.7867s1217, Bostr.7867s1226, Bostr.7867s1228, Bostr.7867s1231, Bostr.7867s1240, Bostr.7867s1244, Bostr.7867s1248, Bostr.7867s1261, Bostr.7867s1262, Bostr.7867s1275, Bostr.7867s1283, Bostr.7867s1284, Bostr.7867s1287, Bostr.7867s1292, Bostr.7867s1296, Bostr.7867s1297, Bostr.7867s1298, Bostr.7867s1299, Bostr.7867s1305, Bostr.7867s1307, Bostr.7867s1316, Bostr.7867s1319, Bostr.7867s1320, Bostr.7867s1321, Bostr.7867s1326,
Bostr.7867s1331, Bostr.7867s1334, Bostr.7867s1335, Bostr.7867s1336, Bostr.7867s1346, Bostr.7867s1348, Bostr.7867s1349, Bostr.7867s1350, Bostr.7867s1353, Bostr.7867s1354, Bostr.7867s1356, Bostr.7867s1357, Bostr.7867s1360, Bostr.7867s1361, Bostr.7867s1363, Bostr.7867s1366, Bostr.7867s1370, Bostr.7867s1377, Bostr.7867s1381, Bostr.7867s1389, Bostr.7867s1390, Bostr.7867s1394, Bostr.7867s1395, Bostr.7867s1405, Bostr.7867s1407,
Bostr.7867s1413, Bostr.7867s1415, Bostr.7867s1416, Bostr.7867s1417, Bostr.7867s1418, Bostr.7867s1422, Bostr.7867s1424, Bostr.7867s1429, Bostr.7867s1437, Bostr.7867s1441, Bostr.7867s1442, Bostr.7867s1447, Bostr.7867s1451, Bostr.7867s1458, Bostr.7867s1460, Bostr.7867s1464, Bostr.7867s1470, Bostr.7867s1472, Bostr.7867s1476, Bostr.7867s1477, Bostr.7867s1483, Bostr.7867s1484, Bostr.7867s1485, Bostr.7867s1506, Bostr.7867s1507,
Bostr.7867s1510, Bostr.7867s1511, Bostr.7867s1512, Bostr.7867s1515, Bostr.7867s1517, Bostr.7867s1527, Bostr.7867s1535, Bostr.7867s1536, Bostr.7867s1544, Bostr.7867s1547, Bostr.7867s1554, Bostr.7867s1558, Bostr.7867s1559, Bostr.7867s1560, Bostr.7867s1562, Bostr.7867s1570, Bostr.7867s1571, Bostr.7867s1573, Bostr.7867s1578, Bostr.7867s1579, Bostr.7867s1580, Bostr.7867s1581, Bostr.7867s1583, Bostr.7867s1586, Bostr.7867s1591,
Bostr.7867s1593, Bostr.7867s1597, Bostr.7867s1600, Bostr.7867s1607, Bostr.7867s1609, Bostr.7867s1618, Bostr.7867s1620, Bostr.7867s1621, Bostr.7867s1622, Bostr.7867s1624, Bostr.7867s1626, Bostr.7867s1628, Bostr.7867s1633, Bostr.7867s1635, Bostr.7867s1636, Bostr.7867s1638, Bostr.7903s0003, Bostr.7903s0007, Bostr.7903s0008, Bostr.7903s0012, Bostr.7903s0017, Bostr.7903s0019, Bostr.7903s0020, Bostr.7903s0026, Bostr.7903s0027,
Bostr.7903s0028, Bostr.7903s0029, Bostr.7903s0031, Bostr.7903s0032, Bostr.7903s0034, Bostr.7903s0037, Bostr.7903s0038, Bostr.7903s0039, Bostr.7903s0042, Bostr.7903s0067, Bostr.7903s0076, Bostr.7903s0077, Bostr.7903s0079, Bostr.7903s0080, Bostr.7903s0083, Bostr.7903s0084, Bostr.7903s0085, Bostr.7903s0086, Bostr.7903s0091, Bostr.7903s0093, Bostr.7903s0094, Bostr.7903s0100, Bostr.7903s0102, Bostr.7903s0103, Bostr.7903s0121,
Bostr.7903s0137, Bostr.7903s0139, Bostr.7903s0141, Bostr.7903s0150, Bostr.7903s0153, Bostr.7903s0156, Bostr.7903s0157, Bostr.7903s0158, Bostr.7903s0166, Bostr.8037s0001, Bostr.8111s0007, Bostr.8169s0008, Bostr.8169s0012, Bostr.8169s0014, Bostr.8169s0021, Bostr.8169s0029, Bostr.8169s0037, Bostr.8169s0039, Bostr.8169s0040, Bostr.8169s0055, Bostr.8169s0056, Bostr.8169s0058, Bostr.8705s0006, Bostr.8705s0008, Bostr.8819s0002,
Bostr.8819s0004, Bostr.8819s0012, Bostr.8819s0016, Bostr.8819s0017, Bostr.8819s0021, Bostr.8819s0024, Bostr.8819s0039, Bostr.8819s0046, Bostr.8819s0062, Bostr.8819s0067, Bostr.8819s0069, Bostr.8819s0071, Bostr.8819s0074, Bostr.8819s0075, Bostr.8819s0076, Bostr.8819s0080, Bostr.8819s0082, Bostr.8819s0083, Bostr.8819s0085, Bostr.8819s0090, Bostr.8819s0094, Bostr.8819s0096, Bostr.8819s0105, Bostr.8819s0107, Bostr.8819s0111,
Bostr.8819s0123, Bostr.8819s0132, Bostr.8819s0136, Bostr.8819s0141, Bostr.8819s0142, Bostr.8819s0148, Bostr.8819s0156, Bostr.8819s0166, Bostr.8819s0173, Bostr.8819s0174, Bostr.8819s0175, Bostr.8819s0181, Bostr.8819s0188, Bostr.9017s0004, Bostr.9017s0009, Bostr.9017s0010, Bostr.9017s0015, Bostr.9017s0025, Bostr.9017s0027, Bostr.9017s0028, Bostr.9345s0006, Bostr.9345s0008, Bostr.9345s0012, Bostr.9345s0014, Bostr.9345s0018,
Bostr.9345s0025, Bostr.9345s0027, Bostr.9345s0032, Bostr.9345s0034, Bostr.9345s0035, Bostr.9345s0040, Bostr.9345s0041, Bostr.9345s0042, Bostr.9345s0043, Bostr.9345s0048, Bostr.9345s0051, Bostr.9345s0052, Bostr.9345s0058, Bostr.9345s0066, Bostr.9345s0072, Bostr.9600s0014, Bostr.9600s0016, Bostr.9600s0017, Bostr.9600s0023, Bostr.9600s0024, Bostr.9600s0025, Bostr.9600s0026, Bostr.9600s0028, Bostr.9600s0029, Bostr.9600s0041,
Bostr.9600s0043, Bostr.9600s0046, Bostr.9638s0001, Bostr.9638s0003, Bostr.9638s0004, Bostr.9638s0005, Bostr.9638s0007, Bostr.9638s0013, Bostr.9638s0023, Bostr.9638s0030, Bostr.9638s0034, Bostr.9638s0038, Bostr.9638s0040, Bostr.9638s0043, Bostr.9638s0048, Bostr.9638s0052, Bostr.9638s0055, Bostr.9638s0056, Bostr.9638s0062, Bostr.9638s0075, Bostr.9638s0076, Bostr.9638s0077, Bostr.9638s0080, Bostr.9638s0085, Bostr.9638s0086,
Bostr.9638s0097, Bostr.9638s0105, Bostr.9638s0107, Bostr.9638s0108, Bostr.9638s0114, Bostr.9638s0120, Bostr.9638s0123, Bostr.9638s0128, Bostr.9686s0007, Bostr.9741s0002, Bostr.9741s0004, Bostr.9741s0007, Bostr.9741s0010, Bostr.9741s0014
